Nucleotide excision repair - Streptomyces gobiensis
KEGG pathway sgob03420
Organism: Streptomyces gobiensis (Prokaryotes > Bacteria > Actinomycetota > Streptomyces)
Genes are placed on KEGG's reference pathway by orthology. The organism may not use every step.
Class: Genetic Information Processing > Replication and repair

[Genes]
* mfd (test1122_08965): transcription-repair coupling factor [K03723; EC 5.6.2.4]
* uvrA (test1122_02680): excinuclease ABC subunit UvrA [K03701]
* uvrB (test1122_02730): excinuclease ABC subunit UvrB [K03702]
* uvrC (test1122_02665): excinuclease ABC subunit UvrC [K03703]
* pcrA (test1122_16745): DNA helicase PcrA [K03657; EC 5.6.2.4]
* test1122_18470: ATP-dependent helicase [K03657; EC 5.6.2.4]
* test1122_18495: ATP-dependent DNA helicase UvrD2 [K03657; EC 5.6.2.4]
* polA (test1122_03050): DNA polymerase I [K02335; EC 2.7.7.7]
* ligA (test1122_19895): NAD-dependent DNA ligase LigA [K01972; EC 6.5.1.2]
* test1122_10325: DEAD/DEAH box helicase [K10843; EC 5.6.2.4]
